# Taurine and hypotaurine metabolism - Enterobacter quasiroggenkampii
KEGG pathway equ00430
Organism: Enterobacter quasiroggenkampii (Prokaryotes > Bacteria > Enterobacteria > Enterobacter)
The steps and any description are KEGG's general ones. This genome's genes are matched to them by orthology.
Class: Metabolism > Metabolism of other amino acids

Phosphate acetyltransferase-acetate kinase pathway, acetyl-CoA => acetate (module M00579, complete in this genome):
Step 1: Acetyl-CoA <=> Acetyl phosphate. Acetyl-CoA + Orthophosphate <=> CoA + Acetyl phosphate (R00230, EC 2.3.1.8). Catalysed by phosphate acetyltransferase: pta (OM418_15380).
Step 2: Acetyl phosphate <=> Acetate. ATP + Acetate <=> ADP + Acetyl phosphate (R00315, EC 2.7.2.1). Catalysed by acetate kinase: ackA (OM418_15375).

Further reactions:
  Taurine => 5-L-Glutamyl-taurine. (5-L-Glutamyl)-peptide + Taurine <=> Peptide + 5-L-Glutamyl-taurine (R01687, EC 2.3.2.2). Catalysed by gamma-glutamyltranspeptidase / glutathione hydrolase: ggt (OM418_01410), OM418_04220.
  Taurine => Aminoacetaldehyde + Sulfite. Taurine + 2-Oxoglutarate + Oxygen <=> Sulfite + Aminoacetaldehyde + Succinate + CO2 (R05320, EC 1.14.11.17). Catalysed by taurine dioxygenase: tauD (OM418_04445).

Modules complete in this genome:
  Phosphate acetyltransferase-acetate kinase pathway, acetyl-CoA => acetate (M00579)
